DUMP biosynthesis in Iodidimonas nitroreducens

Class: Pyrimidine metabolism. Proteins placed by automatic annotation (unreviewed entries).

Sub-pathway: dUMP from dCTP (dUTP route)
Step 1 of 2: dCTP deaminase (EC 3.5.4.13). Genes: dcd (JCM17846_18100, A0A5A7N7Q8)
  dCTP + H2O + H(+) = dUTP + NH4(+) [RHEA:22680]
Step 2 of 2: dUTP diphosphatase (EC 3.6.1.23). Genes: dut (JCM17846_03110, A0A5A7N6D0)
  dUTP + H2O = dUMP + diphosphate + H(+) [RHEA:10248]
